A KEGG organism pathway
Organism: Rhinolophus hipposideros (lesser horseshoe bat) (Eukaryotes > Animals > Mammals > Chiroptera)
Derived from the reference map by orthology, which does not show that the pathway is active here.
Only part of this genome's gene assignments is listed here.

## Interactions and regulation (reference wiring, genes placed by orthology)
FASLG activates FAS.
FAS activates FADD.
FADD activates CASP8.
CASP8 activates CASP3/LOC308497428 and BID.
CASP8 activates TP53 by phosphorylation.
TP53 induces expression of FAS, BAX, BAK1, PMAIP1 and BBC3 (this link is lost in the disease state).
MDM2/LOC308487148 inhibits TP53.
PIK3CA group (PIK3CA, PIK3CD, PIK3CB, PIK3R1, PIK3R2, LOC308500685) activates PDPK1.
PDPK1 activates AKT2/AKT3/AKT1.
AKT2/AKT3/AKT1 inhibits BAD and CASP9 by phosphorylation.
AKT2/AKT3/AKT1 indirectly activates BIRC2/BIRC3/XIAP.
BIRC2/BIRC3/XIAP inhibits CASP3/LOC308497428 and CASP9.
CASP9 activates CASP3/LOC308497428.
BAD inhibits BCL2L1 and BCL2.
BCL2 inhibits BAX and BAK1.
BCL2L1 inhibits BAX and BAK1.
MAPK1/MAPK3 inhibits BAD by phosphorylation.
CYCS/LOC308491700/LOC308507958 binds APAF1.
The complex of APAF1 + CYCS/LOC308491700/LOC308507958 activates CASP9.
PMAIP1 inhibits BCL2L1 and BCL2.
BBC3 inhibits BCL2L1 and BCL2.

## Genes
PIK3CA (308489018): phosphatidylinositol-4,5-bisphosphate 3-kinase catalytic subunit alpha/beta/delta [K00922; EC 2.7.1.153]
PIK3CD (308501275): phosphatidylinositol-4,5-bisphosphate 3-kinase catalytic subunit alpha/beta/delta [K00922; EC 2.7.1.153]
PIK3CB (308507213): phosphatidylinositol-4,5-bisphosphate 3-kinase catalytic subunit alpha/beta/delta [K00922; EC 2.7.1.153]
APAF1 (308501629): apoptotic protease-activating factor [K02084]
BAD (308504277): Bcl-2-antagonist of cell death [K02158]
BAX (308489750): apoptosis regulator BAX [K02159]
BCL2 (308510019): apoptosis regulator Bcl-2 [K02161]
CASP3 (308496667): caspase 3 [K02187; EC 3.4.22.56]
LOC308497428 (308497428): caspase 3 [K02187; EC 3.4.22.56]
REV3L (308491155): DNA polymerase zeta [K02350; EC 2.7.7.7]
FADD (308504225): FAS-associated death domain protein [K02373]
PIK3R1 (308499960): phosphoinositide-3-kinase regulatory subunit alpha/beta/delta [K02649]
LOC308500685 (308500685): phosphoinositide-3-kinase regulatory subunit alpha/beta/delta [K02649]
PIK3R2 (308509166): phosphoinositide-3-kinase regulatory subunit alpha/beta/delta [K02649]
MAPK1 (308492400): mitogen-activated protein kinase 1/3 [K04371; EC 2.7.11.24]
MAPK3 (308493891): mitogen-activated protein kinase 1/3 [K04371; EC 2.7.11.24]
FASLG (308486988): tumor necrosis factor ligand superfamily member 6 [K04389]
FAS (308508349): tumor necrosis factor receptor superfamily member 6 [K04390]
CASP8 (308498653): caspase 8 [K04398; EC 3.4.22.61]
CASP9 (308501295): caspase 9 [K04399; EC 3.4.22.62]
MAP3K5 (308496072): mitogen-activated protein kinase kinase kinase 5 [K04426; EC 2.7.11.25]
TP53 (308489091): tumor protein p53 [K04451]
AKT2 (308490466): RAC serine/threonine-protein kinase [K04456; EC 2.7.11.1]
AKT3 (308493304): RAC serine/threonine-protein kinase [K04456; EC 2.7.11.1]
AKT1 (308497689): RAC serine/threonine-protein kinase [K04456; EC 2.7.11.1]
BCL2L1 (308490939): Bcl-2-like 1 (apoptosis regulator Bcl-X) [K04570]
XIAP (308495458): E3 ubiquitin-protein ligase XIAP [K04725; EC 2.3.2.27]
BID (308501790): BH3 interacting domain death agonist [K04726]
PDPK1 (308493415): 3-phosphoinositide dependent protein kinase-1 [K06276; EC 2.7.11.1]
LOC308487148 (308487148): E3 ubiquitin-protein ligase Mdm2 [K06643; EC 2.3.2.27]
MDM2 (308502521): E3 ubiquitin-protein ligase Mdm2 [K06643; EC 2.3.2.27]
MSH2 (308506367): DNA mismatch repair protein MSH2 [K08735]
MSH3 (308499442): DNA mismatch repair protein MSH3 [K08736]
LOC308491700 (308491700): cytochrome c [K08738]
LOC308507958 (308507958): cytochrome c [K08738]
CYCS (308510607): cytochrome c [K08738]
PMAIP1 (308509756): phorbol-12-myristate-13-acetate-induced protein 1 [K10131]
BBC3 (308490214): Bcl-2-binding component 3 [K10132]
XPA (308504948): DNA-repair protein complementing XP-A cells [K10847]
BAK1 (308496178): Bcl-2 homologous antagonist/killer [K14021]
SLC31A1 (308505271): solute carrier family 31 (copper transporter), member 1 [K14686]
BIRC2 (308503157): baculoviral IAP repeat-containing protein 2/3 [K16060]
BIRC3 (308503506): baculoviral IAP repeat-containing protein 2/3 [K16060]

The pathway described above: Platinum drug resistance - Rhinolophus hipposideros (lesser horseshoe bat)
KEGG pathway rhii01524
Class: Human Diseases > Drug resistance: antineoplastic

Platinum-based drugs cisplatin, carboplatin and oxaliplatin are widely used in the therapy of solid malignancies, including testicular, ovarian, head and neck, colorectal, bladder and lung cancers. The mechanism of action of Platinum-based drugs involves covalent binding to purine DNA bases, which primarily leads to cellular apoptosis. Their clinical success is, however, limited due to severe side effects and intrinsic or acquired resistance to the treatment. Platinum resistance could arise from decreased drug influx, increased drug efflux, intracellular detoxification by glutathione, etc., decreased binding (e.g., due to high intracellular pH), increased DNA repair, decreased mismatch repair, defective apoptosis, and altered oncogene expression.
